# Glycolysis / Gluconeogenesis - Mycobacteroides stephanolepidis
KEGG pathway mste00010
Organism: Mycobacteroides stephanolepidis (Prokaryotes > Bacteria > Actinomycetota > Mycobacteroides)
Derived from the reference map by orthology, which does not show that the pathway is active here.
Class: Metabolism > Carbohydrate metabolism

Glycolysis is the process of converting glucose into pyruvate and generating small amounts of ATP (energy) and NADH (reducing power). It is a central pathway that produces important precursor metabolites: six-carbon compounds of glucose-6P and fructose-6P and three-carbon compounds of glycerone-P, glyceraldehyde-3P, glycerate-3P, phosphoenolpyruvate, and pyruvate. Acetyl-CoA, another important precursor metabolite, is produced by oxidative decarboxylation of pyruvate. When the enzyme genes of this pathway are examined in completely sequenced genomes, the reaction steps of three-carbon compounds from glycerone-P to pyruvate form a conserved core module, which is found in almost all organisms and which sometimes contains operon structures in bacterial genomes. Gluconeogenesis is a synthesis pathway of glucose from noncarbohydrate precursors. It is essentially a reversal of glycolysis with minor variations of alternative paths.

Glycolysis (Embden-Meyerhof pathway), glucose => pyruvate (module M00001, complete in this genome):
1. alpha-D-Glucose => alpha-D-Glucose 6-phosphate. Polyphosphate + alpha-D-Glucose <=> Polyphosphate + alpha-D-Glucose 6-phosphate (R02189, EC 2.7.1.63). Catalysed by polyphosphate glucokinase: MSTE_02972.
2. alpha-D-Glucose 6-phosphate <=> D-Fructose 6-phosphate (R13199, EC 5.3.1.9). Catalysed by glucose-6-phosphate isomerase: pgi (MSTE_01024).
3. D-Fructose 6-phosphate => D-Fructose 1,6-bisphosphate. ATP + D-Fructose 6-phosphate <=> ADP + D-Fructose 1,6-bisphosphate (R00756, EC 2.7.1.11). Catalysed by ATP-dependent phosphofructokinase / diphosphate-dependent phosphofructokinase: pfkA (MSTE_03303).
4. D-Fructose 1,6-bisphosphate <=> Glycerone phosphate + D-Glyceraldehyde 3-phosphate (R01068, EC 4.1.2.13). Catalysed by fructose-bisphosphate aldolase, class II: MSTE_04437.
5. Glycerone phosphate <=> D-Glyceraldehyde 3-phosphate. D-Glyceraldehyde 3-phosphate <=> Glycerone phosphate (R01015, EC 5.3.1.1). Catalysed by triosephosphate isomerase (TIM): tpiA (MSTE_02724).
6. D-Glyceraldehyde 3-phosphate <=> 3-Phospho-D-glyceroyl phosphate. D-Glyceraldehyde 3-phosphate + Orthophosphate + NAD+ <=> 3-Phospho-D-glyceroyl phosphate + NADH + H+ (R01061, EC 1.2.1.12). Catalysed by glyceraldehyde 3-phosphate dehydrogenase (phosphorylating): MSTE_02726.
7. 3-Phospho-D-glyceroyl phosphate <=> 3-Phospho-D-glycerate. ATP + 3-Phospho-D-glycerate <=> ADP + 3-Phospho-D-glyceroyl phosphate (R01512, EC 2.7.2.3). Catalysed by phosphoglycerate kinase: pgk (MSTE_02725).
8. 3-Phospho-D-glycerate <=> 2-Phospho-D-glycerate. 2-Phospho-D-glycerate <=> 3-Phospho-D-glycerate (R01518, EC 5.4.2.11). Catalysed by 2,3-bisphosphoglycerate-dependent phosphoglycerate mutase: gpmA (MSTE_04217).
9. 2-Phospho-D-glycerate <=> Phosphoenolpyruvate. 2-Phospho-D-glycerate <=> Phosphoenolpyruvate + H2O (R00658, EC 4.2.1.11). Catalysed by enolase 1/2/3: eno_1 (MSTE_00270), eno_2 (MSTE_01119).
10. Phosphoenolpyruvate => Pyruvate. ATP + Pyruvate <=> ADP + Phosphoenolpyruvate (R00200, EC 2.7.1.40). Catalysed by pyruvate kinase: MSTE_02571.

Pyruvate oxidation, pyruvate => acetyl-CoA (module M00307, complete in this genome):
1. Pyruvate + Thiamin diphosphate => 2-(alpha-Hydroxyethyl)thiamine diphosphate. Pyruvate + Thiamin diphosphate <=> 2-(alpha-Hydroxyethyl)thiamine diphosphate + CO2 (R00014, EC 1.2.4.1). Catalysed by pyruvate dehydrogenase E1 component: MSTE_01799.
2. 2-(alpha-Hydroxyethyl)thiamine diphosphate + Enzyme N6-(lipoyl)lysine <=> [Dihydrolipoyllysine-residue acetyltransferase] S-acetyldihydrolipoyllysine + Thiamin diphosphate (R03270, EC 1.2.4.1). Catalysed by pyruvate dehydrogenase E1 component: MSTE_01799.
3. [Dihydrolipoyllysine-residue acetyltransferase] S-acetyldihydrolipoyllysine <=> Acetyl-CoA + Enzyme N6-(dihydrolipoyl)lysine. Acetyl-CoA + Enzyme N6-(dihydrolipoyl)lysine <=> CoA + [Dihydrolipoyllysine-residue acetyltransferase] S-acetyldihydrolipoyllysine (R02569, EC 2.3.1.12). Catalysed by pyruvate dehydrogenase E2 component (dihydrolipoyllysine-residue acetyltransferase): MSTE_01881.
* Alternative to steps 1-3: Pyruvate => Acetyl-CoA. Pyruvate + CoA + NAD+ <=> Acetyl-CoA + CO2 + NADH + H+ (R00209, EC 1.2.1.104). Catalysed by pyruvate dehydrogenase E1 component: MSTE_01799; dihydrolipoyl dehydrogenase: MSTE_04304; pyruvate dehydrogenase E2 component (dihydrolipoyllysine-residue acetyltransferase): MSTE_01881. Alternatively: 2 Reduced ferredoxin + Acetyl-CoA + CO2 + 2 H+ <=> 2 Oxidized ferredoxin + Pyruvate + CoA (R01196, EC 1.2.7.11). Catalysed by 2-oxoglutarate/2-oxoacid ferredoxin oxidoreductase subunit alpha: MSTE_01593; 2-oxoglutarate/2-oxoacid ferredoxin oxidoreductase subunit beta: MSTE_01594.
4. Enzyme N6-(dihydrolipoyl)lysine <=> Enzyme N6-(lipoyl)lysine. Enzyme N6-(dihydrolipoyl)lysine + NAD+ <=> Enzyme N6-(lipoyl)lysine + NADH + H+ (R07618, EC 1.8.1.4). Catalysed by dihydrolipoyl dehydrogenase: MSTE_04304.

Further reactions:
* D-Fructose 1,6-bisphosphate => D-Fructose 6-phosphate. D-Fructose 1,6-bisphosphate + H2O <=> D-Fructose 6-phosphate + Orthophosphate (R00762, EC 3.1.3.11). Catalysed by fructose-1,6-bisphosphatase II: MSTE_01213; fructose-bisphosphatase: MSTE_03690.
* alpha-D-Glucose 6-phosphate <=> beta-D-Glucose 6-phosphate (R02739, EC 5.3.1.9). Catalysed by glucose-6-phosphate isomerase: pgi.
* alpha-D-Glucose 6-phosphate <=> beta-D-Fructose 6-phosphate (R02740, EC 5.3.1.9). Catalysed by glucose-6-phosphate isomerase: pgi.
* D-Fructose 6-phosphate <=> D-Fructose 1,6-bisphosphate. Diphosphate + D-Fructose 6-phosphate <=> Orthophosphate + D-Fructose 1,6-bisphosphate (R00764, EC 2.7.1.90). Catalysed by ATP-dependent phosphofructokinase / diphosphate-dependent phosphofructokinase: pfkA.
* Ethanol <=> Acetaldehyde. Ethanol + NADP+ <=> Acetaldehyde + NADPH + H+ (R00746, EC 1.1.1.2). Catalysed by alcohol dehydrogenase (NADP+): adhC2 (MSTE_01502).
* Ethanol <=> Acetaldehyde. Ethanol + NAD+ <=> Acetaldehyde + NADH + H+ (R00754, EC 1.1.1.1). Catalysed by S-(hydroxymethyl)glutathione dehydrogenase / alcohol dehydrogenase: MSTE_04732.

Modules complete in this genome:
* Glycolysis, core module involving three-carbon compounds (M00002)
* Gluconeogenesis, oxaloacetate => fructose-6P (M00003)
* Glycolysis (Embden-Meyerhof pathway), glucose => pyruvate (M00001)
* Pyruvate oxidation, pyruvate => acetyl-CoA (M00307)
